A KEGG organism pathway
Organism: Bradyrhizobium huanghuaihaiense CB3035
Genes are placed on KEGG's reference pathway by orthology. The organism may not use every step.
Only part of this genome's gene assignments is listed here.

## Reactions
(R)-2-Methylmalate <=> 2-Methylmaleate. (R)-2-Methylmalate <=> 2-Methylmaleate + H2O (R03896, EC 4.2.1.35). Catalysed by 3-isopropylmalate/(R)-2-methylmalate dehydratase small subunit: leuD (N2603_01720).
2-Methylmaleate <=> D-erythro-3-Methylmalate. 2-Methylmaleate + H2O <=> D-erythro-3-Methylmalate (R03898, EC 4.2.1.35). Catalysed by 3-isopropylmalate/(R)-2-methylmalate dehydratase small subunit: leuD.
Pyruvate => (S)-2-Acetolactate. (S)-2-Acetolactate + CO2 <=> 2 Pyruvate (R00226, EC 2.2.1.6). Catalysed by acetolactate synthase I/III small subunit: ilvN (N2603_12890).
Itaconate <=> Itaconyl-CoA. ATP + Itaconate + CoA <=> ADP + Orthophosphate + Itaconyl-CoA (R02404, EC 6.2.1.5). Catalysed by succinyl-CoA synthetase alpha subunit: sucD (N2603_01925); succinyl-CoA synthetase beta subunit: sucC (N2603_01915).

Name of this pathway: C5-Branched dibasic acid metabolism - Bradyrhizobium huanghuaihaiense CB3035
KEGG pathway bhua00660
Class: Metabolism > Carbohydrate metabolism
